Organism: Agrobacterium oryzihabitans. Proteins placed by automatic annotation (unreviewed entries).

Sub-pathway: AMP from ADP
Step 1 of 1: adenylate kinase (EC 2.7.4.3). Genes: adk (G3A56_00495, A0A7L5BD11)
  AMP + ATP = 2 ADP [RHEA:12973]

Sub-pathway: AMP from adenine
Step 1 of 1: adenine phosphoribosyltransferase (EC 2.4.2.7). Genes: apt (G3A56_14785, A0A7L5BJP8)
  AMP + diphosphate = 5-phospho-alpha-D-ribose 1-diphosphate + adenine [RHEA:16609]

Pathway: AMP biosynthesis via salvage pathway (purine metabolism) in Agrobacterium oryzihabitans.
